Glycogen metabolism in Platysteira castanea

Class: Glycan biosynthesis. Proteins placed by automatic annotation (unreviewed entries).

Other members. Genes: Phkb (DYACAS_R02361, A0A7K5V141), Phka1 (DYACAS_R11504, A0A7K5VFG3)
